# Protein biosynthesis > ribosome biogenesis > large ribosomal subunit (LSU) > LSU processome > 60S ribosomal subunit cytoplasmic maturation > maturation factor (GDP1)

Organism: Arabidopsis thaliana
Source: MapMan bin assignment (MapMan store resource 532)

Genes assigned to this bin (1):
- AT1G63980 (D111/G-patch domain-containing protein)

Identifier: 17.1.2.2.3.7
Parent bin: Protein biosynthesis > ribosome biogenesis > large ribosomal subunit (LSU) > LSU processome > 60S ribosomal subunit cytoplasmic maturation
